# Adgrb3
Organism: Rattus norvegicus

Ligands in cell-cell communication lists:
1. C1ql1: listed by ConnectomeDB2025; inferred from the human pair; PMID 21262840
2. C1ql2: listed by ConnectomeDB2025; inferred from the human pair; PMID 21262840
3. C1ql3: listed by ConnectomeDB2025; inferred from the human pair; PMID 21262840, 33337553
4. C1ql4: listed by ConnectomeDB2025; inferred from the human pair; PMID 21262840
5. Rtn4r (Reticulon-4 receptor): listed by ConnectomeDB2025; inferred from the human pair; PMID 34758294
6. Rtn4rl1 (Reticulon-4 receptor-like 1): listed by ConnectomeDB2025; inferred from the human pair; PMID 34758294
7. Rtn4rl2 (Reticulon-4 receptor-like 2): listed by ConnectomeDB2025; inferred from the human pair; PMID 34758294